Organism: Salinicoccus sediminis. Proteins placed by automatic annotation (unreviewed entries).

Sub-pathway: phosphatidylglycerol from CDP-diacylglycerol
Step 1 of 2: CDP-diacylglycerol--glycerol-3-phosphate 1-phosphatidyltransferase (EC 2.7.8.5). Genes: WN59_00355 (A0A0M2SM90)
  a CDP-1,2-diacyl-sn-glycerol + sn-glycerol 3-phosphate = a 1,2-diacyl-sn-glycero-3-phospho-(1'-sn-glycero-3'-phosphate) + CMP + H(+) [RHEA:12593]

Pathway: phosphatidylglycerol biosynthesis (phospholipid metabolism) in Salinicoccus sediminis.
